Vesicle trafficking > Golgi-ER retrograde trafficking > vesicle tethering
Micromonas commoda, MapMan bin assignment (PLAZA 5.0)

Identifier: 22.2.3
Parent bin: Vesicle trafficking > Golgi-ER retrograde trafficking
Child terms with annotated genes: Vesicle trafficking > Golgi-ER retrograde trafficking > vesicle tethering > COG tethering complex (7); Vesicle trafficking > Golgi-ER retrograde trafficking > vesicle tethering > DSL1 tethering complex (2)

Vesicle trafficking > Golgi-ER retrograde trafficking > vesicle tethering > COG tethering complex (7):
- MCO04G241
- MCO01G230
- MCO15G367
- MCO08G047
- MCO03G158
- MCO16G457
- MCO07G105

Vesicle trafficking > Golgi-ER retrograde trafficking > vesicle tethering > DSL1 tethering complex (2):
MCO12G150, MCO09G360
